Organism: Rheinheimera mesophila. Proteins placed by automatic annotation (unreviewed entries).

Member: cysteine desulfurase (EC 2.8.1.7). Genes: iscS (EIK76_09100, A0A3P3QKZ1)
  (sulfur carrier)-H + L-cysteine = (sulfur carrier)-SH + L-alanine [RHEA:43892]

Pathway: iron-sulfur cluster biosynthesis (cofactor biosynthesis) in Rheinheimera mesophila.
